beta-Alanine metabolism in Psychrobacter glaciei
Subsystem of Psychrobacter_glaciei_S31_bc26__testmultiplegenomes_RAST_fbamodel_SEED_model (TheMEMOLab/SalmonMicrobialGenomeAtlas_SMGA), a genome-scale metabolic model of Psychrobacter glaciei. It holds 4 reactions and 8 genes.
The model file names no subsystems; reactions are grouped by the subsystem or pathway that their identifiers have in BiGG, VMH, KEGG or MetaCyc, so a group may be only a fragment of its pathway.

1. 3 Oxopropanoate NAD plus oxidoreductase decarboxylating CoA acetylating (rxn00501_c0), EC 1.2.1.18, 1.2.1.27
   NAD + CoA + 3-Oxopropanoate ⇌ NADH + CO2 + Acetyl-CoA  (cytosol_0)
   Genes: Psychrobacter_glaciei_S31_bc26__testmultiplegenomes.RAST.CDS.1581

2. L aspartate 1 carboxy lyase beta alanine forming (rxn00346_c0), EC 4.1.1.11, 4.1.1.15
   L-Aspartate + H+ → CO2 + beta-Alanine  (cytosol_0)
   Genes: Psychrobacter_glaciei_S31_bc26__testmultiplegenomes.RAST.CDS.2499

3. 3 aminopropanal NAD plus oxidoreductase (rxn00653_c0), EC 1.2.1.-, 1.2.1.19, 1.2.1.3
   NADH + 2 H+ + beta-Alanine ⇌ H2O + NAD + 3-Aminopropanal  (cytosol_0)
   Genes: Psychrobacter_glaciei_S31_bc26__testmultiplegenomes.RAST.CDS.1092 or Psychrobacter_glaciei_S31_bc26__testmultiplegenomes.RAST.CDS.1458 or Psychrobacter_glaciei_S31_bc26__testmultiplegenomes.RAST.CDS.584 or Psychrobacter_glaciei_S31_bc26__testmultiplegenomes.RAST.CDS.1596 or Psychrobacter_glaciei_S31_bc26__testmultiplegenomes.RAST.CDS.1630

4. Pantoate beta alanine ligase AMP forming (rxn01791_c0), EC 6.3.2.1
   ATP + beta-Alanine + Pantoate → PPi + AMP + 2 H+ + PAN  (cytosol_0)
   Genes: Psychrobacter_glaciei_S31_bc26__testmultiplegenomes.RAST.CDS.2565

Genes: Psychrobacter_glaciei_S31_bc26__testmultiplegenomes.RAST.CDS.1581, Psychrobacter_glaciei_S31_bc26__testmultiplegenomes.RAST.CDS.2499, Psychrobacter_glaciei_S31_bc26__testmultiplegenomes.RAST.CDS.1092, Psychrobacter_glaciei_S31_bc26__testmultiplegenomes.RAST.CDS.1458, Psychrobacter_glaciei_S31_bc26__testmultiplegenomes.RAST.CDS.584, Psychrobacter_glaciei_S31_bc26__testmultiplegenomes.RAST.CDS.1596, Psychrobacter_glaciei_S31_bc26__testmultiplegenomes.RAST.CDS.1630, Psychrobacter_glaciei_S31_bc26__testmultiplegenomes.RAST.CDS.2565